Inorganic Ion Transport and Metabolism in Flavobacterium anhuiense
Subsystem of KBase model GCF_001705175.1, a genome-scale metabolic model of Flavobacterium anhuiense. It holds 6 reactions and 7 genes.
The model file names no subsystems; reactions are grouped by the subsystem or pathway that their identifiers have in BiGG, VMH, KEGG or MetaCyc, so a group may be only a fragment of its pathway.

1. nitrite transport in via proton symport, reversible (rxn05625_c0)
   H+ [extracellular space] + Nitrite [extracellular space] ⇌ H+ [cytosol] + Nitrite [cytosol]
   Genes: BB050_RS14610

2. Cadmium-translocating P-type ATPase (rxn05516_c0), EC 3.6.3.3, 3.6.3.46, 3.A.3.-.-
   H2O [cytosol] + ATP [cytosol] + Cd2+ [cytosol] → ADP [cytosol] + Phosphate [cytosol] + H+ [cytosol] + Cd2+ [extracellular space]
   Genes: BB050_RS11490 and BB050_RS20655

3. iron (II) transport via ABC system (rxn05555_c0)
   H2O [cytosol] + ATP [cytosol] + Fe2+ [extracellular space] → ADP [cytosol] + Phosphate [cytosol] + H+ [cytosol] + Fe2+ [cytosol]
   Genes: feoB [BB050_RS08075]

4. K(+)-importing ATPase (rxn10168_c0), EC 3.6.3.10, 3.6.3.12, 7.2.2.d
   H2O [cytosol] + ATP [cytosol] + K+ [extracellular space] → ADP [cytosol] + Phosphate [cytosol] + H+ [cytosol] + K+ [cytosol]
   Genes: kdpB [BB050_RS03055] or kdpA [BB050_RS03050] or BB050_RS03060

5. ATP phosphohydrolase (ferric-ion-transporting) (rxn05195_c0), EC 3.6.3.30, 7.2.2.e
   H2O [cytosol] + ATP [cytosol] + fe3 [extracellular space] → ADP [cytosol] + Phosphate [cytosol] + H+ [cytosol] + fe3 [cytosol]

6. Mercury (Hg+2) ABC transporter (rxn10343_c0)
   H2O [cytosol] + ATP [cytosol] + Hg2+ [cytosol] → ADP [cytosol] + Phosphate [cytosol] + H+ [cytosol] + Hg2+ [extracellular space]
   Genes: BB050_RS11490 and BB050_RS20655